Glycolate biosynthesis in Vibrio ouci

Class: Organic acid metabolism. Proteins placed by automatic annotation (unreviewed entries).

Sub-pathway: glycolate from 2-phosphoglycolate
Step 1 of 1: phosphoglycolate phosphatase (EC 3.1.3.18). Genes: ELS82_17020 (A0A4Y8WBS9)
  2-phosphoglycolate + H2O = glycolate + phosphate [RHEA:14369]
